One subsystem of EMBL GEMs Corynebacterium pilosum DSM 20521, a genome-scale metabolic model of Corynebacterium pilosum DSM 20521: 15 reactions and 10 genes.
The model file names no subsystems; reactions are grouped by the subsystem or pathway that their identifiers have in BiGG, VMH, KEGG or MetaCyc, so a group may be only a fragment of its pathway.

1. Folate reductase, EC 1.5.1.3
   Nicotinamide adenine dinucleotide phosphate - reduced + Folate => 7,8-Dihydrofolate + Nicotinamide adenine dinucleotide phosphate  (cytosol)
   Genes: WP_018581073.1

2. Formate-tetrahydrofolate ligase, EC 6.3.4.3
   ATP + Formate + 5,6,7,8-Tetrahydrofolate => 10-Formyltetrahydrofolate + ADP + Phosphate  (cytosol)
   Genes: WP_018581958.1

3. Methenyltetrahydrofolate cyclohydrolase, EC 3.5.4.9
   H2O + 5,10-Methenyltetrahydrofolate <=> 10-Formyltetrahydrofolate + H+  (cytosol)
   Genes: WP_018581958.1 or WP_040429616.1

4. Glycolaldehyde dehydrogenase, EC 1.2.1.21
   Glycolaldehyde + H2O + Nicotinamide adenine dinucleotide => Glycolate + 2 H+ + Nicotinamide adenine dinucleotide - reduced  (cytosol)

5. Glycine Cleavage System, EC 2.1.2.10
   Glycine + Nicotinamide adenine dinucleotide + 5,6,7,8-Tetrahydrofolate => CO2 + 5,10-Methylenetetrahydrofolate + Nicotinamide adenine dinucleotide - reduced + Ammonium  (cytosol)
   Genes: WP_018580653.1

6. Methylenetetrahydrofolate dehydrogenase (NADP), EC 1.5.1.5
   5,10-Methylenetetrahydrofolate + Nicotinamide adenine dinucleotide phosphate <=> 5,10-Methenyltetrahydrofolate + Nicotinamide adenine dinucleotide phosphate - reduced  (cytosol)
   Genes: WP_040429616.1

7. Tetrahydrofolate aminomethyltransferase, EC 2.1.2.10
   H2O + 5,10-Methenyltetrahydrofolate => 5-Formyltetrahydrofolate + H+  (cytosol)

8. Aminomethyltransferase, EC 2.1.2.10
   5-Formyltetrahydrofolate + H+ => H2O + 5,10-Methenyltetrahydrofolate  (cytosol)
   Genes: WP_018580652.1

9. 5 formethyltetrahydrofolate cyclo ligase, EC 6.3.3.2
   5-Formyltetrahydrofolate + ATP => ADP + 5,10-Methenyltetrahydrofolate + Phosphate  (cytosol)
   Genes: WP_018581108.1

10. Methylenetetrahydrofolate dehydrogenase  NAD, EC 1.5.1.15
   5,10-Methylenetetrahydrofolate + Nicotinamide adenine dinucleotide => 5,10-Methenyltetrahydrofolate + Nicotinamide adenine dinucleotide - reduced  (cytosol)
   Genes: WP_040429616.1

11. 5,10-methylenetetrahydrofolate reductase (NADH), EC 1.5.1.20
   2 H+ + 5,10-Methylenetetrahydrofolate + Nicotinamide adenine dinucleotide - reduced => 5-Methyltetrahydrofolate + Nicotinamide adenine dinucleotide  (cytosol)
   Genes: WP_018582714.1

12. 5,10-methylenetetrahydrofolate reductase (NADH), EC 1.5.1.20
   H+ + 5,10-Methylenetetrahydrofolate + Nicotinamide adenine dinucleotide - reduced => 5-Methyltetrahydrofolate + Nicotinamide adenine dinucleotide  (cytosol)
   Genes: WP_018582714.1

13. 5 10 methylenetetrahydrofolatereductase  NADPH, EC 1.5.1.20
   2 H+ + 5,10-Methylenetetrahydrofolate + Nicotinamide adenine dinucleotide phosphate - reduced => 5-Methyltetrahydrofolate + Nicotinamide adenine dinucleotide phosphate  (cytosol)
   Genes: WP_018582714.1

14. 2-amino-4-hydroxy-6-hydroxymethyldihydropteridine diphosphokinase
   ATP + 2 Amino 4 hydroxy 6 hydroxymethyl 7 8 dihydropteridine => AMP + H+ + 2 Amino 4 hydroxy 6 hydroxymethyl 7 8 dihydropteridine diphosphate  (cytosol)
   Genes: WP_018580996.1

15. Dihydropteroate synthase, EC 2.5.1.15
   4-Aminobenzoate + 2 Amino 4 hydroxy 6 hydroxymethyl 7 8 dihydropteridine diphosphate => Dihydropteroate + Diphosphate  (cytosol)
   Genes: WP_018580998.1 or WP_040429262.1

Genes: WP_018580998.1, WP_040429262.1, WP_018581073.1, WP_018580652.1, WP_018581108.1, WP_018581958.1, WP_018580653.1, WP_018580996.1, WP_040429616.1, WP_018582714.1

Subsystem: Folate Metabolism